# Galactose metabolism - Pantoea stewartii subsp. stewartii
KEGG pathway pstw00052
Organism: Pantoea stewartii subsp. stewartii (Prokaryotes > Bacteria > Enterobacteria > Pantoea)
Projected from a reference pathway through KEGG orthologs, so not all of it need apply to this organism.
Class: Metabolism > Carbohydrate metabolism

[Galactose degradation, Leloir pathway, galactose => alpha-D-glucose-1P (module M00632, complete in this genome)]
(1) D-Galactose <=> alpha-D-Galactose (R10619, EC 5.1.3.3). Catalysed by aldose 1-epimerase: DSJ_08475.
(2) alpha-D-Galactose => alpha-D-Galactose 1-phosphate. ATP + alpha-D-Galactose <=> ADP + alpha-D-Galactose 1-phosphate (R01092, EC 2.7.1.6). Catalysed by galactokinase: DSJ_08480.
(3) alpha-D-Galactose 1-phosphate + UDP-glucose <=> UDP-alpha-D-galactose + D-Glucose 1-phosphate. UDP-glucose + alpha-D-Galactose 1-phosphate <=> D-Glucose 1-phosphate + UDP-alpha-D-galactose (R00955, EC 2.7.7.12). Catalysed by UDPglucose--hexose-1-phosphate uridylyltransferase: DSJ_08485.
(4) UDP-alpha-D-galactose <=> UDP-glucose. UDP-glucose <=> UDP-alpha-D-galactose (R00291, EC 5.1.3.2). Catalysed by UDP-glucose 4-epimerase: DSJ_15940, DSJ_16015.

[Further reactions]
- D-Tagatose 6-phosphate <=> D-Tagatose 1,6-bisphosphate. D-Tagatose 6-phosphate + ATP <=> D-Tagatose 1,6-bisphosphate + ADP (R03236, EC 2.7.1.11). Catalysed by 6-phosphofructokinase 1: DSJ_02625.
- D-Tagatose 6-phosphate <=> D-Tagatose 1,6-bisphosphate. CTP + D-Tagatose 6-phosphate <=> CDP + D-Tagatose 1,6-bisphosphate (R03237, EC 2.7.1.11). Catalysed by 6-phosphofructokinase 1: DSJ_02625.
- D-Tagatose 6-phosphate <=> D-Tagatose 1,6-bisphosphate. UTP + D-Tagatose 6-phosphate <=> UDP + D-Tagatose 1,6-bisphosphate (R03238, EC 2.7.1.11). Catalysed by 6-phosphofructokinase 1: DSJ_02625.
- D-Tagatose 6-phosphate <=> D-Tagatose 1,6-bisphosphate. ITP + D-Tagatose 6-phosphate <=> IDP + D-Tagatose 1,6-bisphosphate (R03239, EC 2.7.1.11). Catalysed by 6-phosphofructokinase 1: DSJ_02625.
- D-Galactose <=> D-Tagatose (R13545, EC 5.3.1.4). Catalysed by L-arabinose isomerase: DSJ_13470.
- Lactose => alpha-D-Glucose + D-Galactose. Lactose + H2O <=> alpha-D-Glucose + D-Galactose (R01678, EC 3.2.1.23). Catalysed by beta-galactosidase: lacZ (DSJ_03545).
- alpha-D-Glucose <=> alpha-D-Glucose 6-phosphate. ATP + alpha-D-Glucose <=> ADP + alpha-D-Glucose 6-phosphate (R01786, EC 2.7.1.2). Catalysed by glucokinase: DSJ_18170.
- Galactan => D-Galactose. Galactan + H2O <=> D-Galactose + Galactan (R01105, EC 3.2.1.23). Catalysed by beta-galactosidase: lacZ.
- alpha-D-Galactosyl-(1->3)-1D-myo-inositol <=> D-Galactose + myo-Inositol. alpha-D-Galactosyl-(1->3)-1D-myo-inositol + H2O <=> myo-Inositol + D-Galactose (R01194, EC 3.2.1.22). Catalysed by alpha-galactosidase: DSJ_04565.
- Raffinose => Sucrose. Raffinose + H2O <=> D-Galactose + Sucrose (R01103, EC 3.2.1.22). Catalysed by alpha-galactosidase: DSJ_04565.
- Sucrose => D-Glucose + D-Fructose. Sucrose + H2O <=> D-Fructose + D-Glucose (R00801, EC 3.2.1.26). Catalysed by beta-fructofuranosidase: DSJ_03525.
- Raffinose => Melibiose. Raffinose + H2O <=> Melibiose + D-Fructose (R02410, EC 3.2.1.26). Catalysed by beta-fructofuranosidase: DSJ_03525.
- Melibiose => D-Galactose + D-Glucose. Melibiose + H2O <=> D-Galactose + D-Glucose (R01101, EC 3.2.1.22). Catalysed by alpha-galactosidase: DSJ_04565.
- Stachyose => D-Galactose + Raffinose. Stachyose + H2O <=> Raffinose + D-Galactose (R03634, EC 3.2.1.22). Catalysed by alpha-galactosidase: DSJ_04565.
- Stachyose => D-Gal alpha 1->6D-Gal alpha 1->6D-Glucose. Stachyose + H2O <=> D-Gal alpha 1->6D-Gal alpha 1->6D-Glucose + D-Fructose (R03635, EC 3.2.1.26). Catalysed by beta-fructofuranosidase: DSJ_03525.
- D-Gal alpha 1->6D-Gal alpha 1->6D-Glucose => Melibiose + D-Galactose. D-Gal alpha 1->6D-Gal alpha 1->6D-Glucose + H2O <=> D-Galactose + Melibiose (R05549, EC 3.2.1.22). Catalysed by alpha-galactosidase: DSJ_04565.
- D-Glucose 1-phosphate <=> UDP-glucose. UTP + D-Glucose 1-phosphate <=> Diphosphate + UDP-glucose (R00289, EC 2.7.7.9). Catalysed by UTP--glucose-1-phosphate uridylyltransferase: DSJ_14725, DSJ_16020.
- D-Glucose 1-phosphate <=> alpha-D-Glucose 6-phosphate (R00959, EC 5.4.2.2). Catalysed by phosphoglucomutase: DSJ_08215.
- 3-beta-D-Galactosyl-sn-glycerol <=> Glycerol + D-Galactose. 3-beta-D-Galactosyl-sn-glycerol + H2O <=> D-Galactose + Glycerol (R01104, EC 3.2.1.22). Catalysed by alpha-galactosidase: DSJ_04565.
- Epimelibiose <=> D-Mannose + D-Galactose. Epimelibiose + H2O <=> D-Mannose + D-Galactose (R01329, EC 3.2.1.22). Catalysed by alpha-galactosidase: DSJ_04565.
- Melibiitol <=> D-Sorbitol + D-Galactose. Melibiitol + H2O <=> D-Sorbitol + D-Galactose (R02926, EC 3.2.1.22). Catalysed by alpha-galactosidase: DSJ_04565.

[Modules complete in this genome]
- Galactose degradation, Leloir pathway, galactose => alpha-D-glucose-1P (M00632)
- UDP-Gal biosynthesis, Gal => UDP-Gal (M00554)
